Triacylglycerol biosynthesis in Mycobacterium lacus

Class: Glycerolipid metabolism. Proteins placed by automatic annotation (unreviewed entries).

Member: diacylglycerol O-acyltransferase (EC 2.3.1.20). Genes: MLAC_25620 (A0A1X1XM21), MLAC_33320 (A0A1X1XWE3), tgs3 (MLAC_04750, A0A1X1Y2H6), MLAC_45050 (A0A1X1Y2U6), MLAC_17040 (A0A1X1Y6N0), tgs1 (MLAC_30700, A0A1X1YD38), tgs2 (MLAC_45220, A0A1X1YFB8), MLAC_12920 (A0A1X1YG15), MLAC_28760 (A0A1X1YQM2), MLAC_10990 (A0A7I7NGQ7), MLAC_17240 (A0A7I7NIN7), MLAC_22370 (A0A7I7NKT5), MLAC_39780 (A0A7I7NQ69)
  an acyl-CoA + a 1,2-diacyl-sn-glycerol = a triacyl-sn-glycerol + CoA [RHEA:10868]
Other members. Genes: MLAC_07120 (A0A7I7NG69)
